# Phytohormone action > strigolactone > perception and signal transduction > signal transducer (DLK2)

Organism: Solanum lycopersicum
Source: MapMan bin assignment (MapMan store resource 539)

Genes assigned to this bin (2):
- Solyc05g018403
- Solyc05g018413

Identifier: 11.9.2.5
Parent bin: Phytohormone action > strigolactone > perception and signal transduction
